Zymosterol biosynthesis in Prolemur simus

Class: Steroid biosynthesis. Proteins placed by automatic annotation (unreviewed entries).

Sub-pathway: zymosterol from lanosterol
Step 5 of 6: 3beta-hydroxysteroid 3-dehydrogenase (EC 1.1.1.270); 3beta-(or 20alpha)-hydroxysteroid dehydrogenase (EC 1.1.1.210); 17beta-estradiol 17-dehydrogenase (EC 1.1.1.62). Genes: HSD17B7 (A0A8C8YRG6)
  a 3beta-hydroxysteroid + NADP(+) = a 3-oxosteroid + NADPH + H(+) [RHEA:34787]
  3-dehydro-4alpha-methylzymosterol + NADPH + H(+) = 4alpha-methylzymosterol + NADP(+) [RHEA:36379]
  4alpha-methyl-5alpha-cholest-7-en-3beta-ol + NADP(+) = 4alpha-methyl-5alpha-cholest-7-en-3-one + NADPH + H(+) [RHEA:18409]
  5alpha-androstane-3beta,17beta-diol + NADP(+) = 17beta-hydroxy-5alpha-androstan-3-one + NADPH + H(+) [RHEA:16297]
  17beta-estradiol + NADP(+) = estrone + NADPH + H(+) [RHEA:24616]
  zymosterone + NADPH + H(+) = zymosterol + NADP(+) [RHEA:33459]
  4alpha-methyl-5alpha-cholest-8-en-3-one + NADPH + H(+) = 4alpha-methyl-5alpha-cholest-8-en-3beta-ol + NADP(+) [RHEA:46832]
  5alpha-cholest-8-en-3-one + NADPH + H(+) = 5alpha-cholest-8-en-3beta-ol + NADP(+) [RHEA:46852]
Step 5 of 6: 3beta-hydroxysteroid 3-dehydrogenase (EC 1.1.1.270); 17beta-estradiol 17-dehydrogenase (EC 1.1.1.62); 3beta-(or 20alpha)-hydroxysteroid dehydrogenase (EC 1.1.1.210). Genes: HSD17B7 (A0A8C8YIN3)
  a 3beta-hydroxysteroid + NADP(+) = a 3-oxosteroid + NADPH + H(+) [RHEA:34787]
  3-dehydro-4alpha-methylzymosterol + NADPH + H(+) = 4alpha-methylzymosterol + NADP(+) [RHEA:36379]
  4alpha-methyl-5alpha-cholest-8-en-3-one + NADPH + H(+) = 4alpha-methyl-5alpha-cholest-8-en-3beta-ol + NADP(+) [RHEA:46832]
  zymosterone + NADPH + H(+) = zymosterol + NADP(+) [RHEA:33459]
  17beta-estradiol + NADP(+) = estrone + NADPH + H(+) [RHEA:24616]
  5alpha-androstane-3beta,17beta-diol + NADP(+) = 17beta-hydroxy-5alpha-androstan-3-one + NADPH + H(+) [RHEA:16297]
  4alpha-methyl-5alpha-cholest-7-en-3beta-ol + NADP(+) = 4alpha-methyl-5alpha-cholest-7-en-3-one + NADPH + H(+) [RHEA:18409]
  5alpha-cholest-8-en-3-one + NADPH + H(+) = 5alpha-cholest-8-en-3beta-ol + NADP(+) [RHEA:46852]
